Protoporphyrin-IX biosynthesis in Maribellus comscasis

Class: Porphyrin-containing compound metabolism. Proteins placed by automatic annotation (unreviewed entries).

Sub-pathway: 5-aminolevulinate from L-glutamyl-tRNA(Glu)
Step 1 of 2: glutamyl-tRNA reductase (EC 1.2.1.70). Genes: hemA (GM418_11140, A0A6I6JYH4)
  (S)-4-amino-5-oxopentanoate + tRNA(Glu) + NADP(+) = L-glutamyl-tRNA(Glu) + NADPH + H(+) [RHEA:12344]
Step 2 of 2: glutamate-1-semialdehyde 2,1-aminomutase (EC 5.4.3.8). Genes: hemL (GM418_11120, A0A6I6JSH7)
  (S)-4-amino-5-oxopentanoate = 5-aminolevulinate [RHEA:14265]

Sub-pathway: coproporphyrinogen-III from 5-aminolevulinate
Step 1 of 4: porphobilinogen synthase (EC 4.2.1.24). Genes: hemB (GM418_11125, A0A6I6JSV6)
  2 5-aminolevulinate = porphobilinogen + 2 H2O + H(+) [RHEA:24064]
Step 3 of 4: uroporphyrinogen-III synthase (EC 4.2.1.75). Genes: GM418_11130 (A0A6I6JP11)
  hydroxymethylbilane = uroporphyrinogen III + H2O [RHEA:18965]

Sub-pathway: protoporphyrinogen-IX from coproporphyrinogen-III (AdoMet route)
Step 1 of 1: coproporphyrinogen dehydrogenase (EC 1.3.98.3). Genes: hemN (GM418_11085, A0A6I6K3A6)
  coproporphyrinogen III + 2 S-adenosyl-L-methionine = protoporphyrinogen IX + 2 5'-deoxyadenosine + 2 L-methionine + 2 CO2 [RHEA:15425]

Not placed at a step:
Other members. Genes: GM418_11115 (A0A6I6JSY3)
